Protein modification > phosphorylation > TKL protein kinase superfamily > RLCK-VIII receptor-like protein kinase families > receptor-like protein kinase (RLCK-VIII-sis)
Physcomitrium patens, MapMan bin assignment (MapMan store resource 542)

Identifier: 18.4.1.38.2
Parent bin: Protein modification > phosphorylation > TKL protein kinase superfamily > RLCK-VIII receptor-like protein kinase families

Genes assigned to this bin (1):
- pp3c8_22340v3.1
